Ribosome 50S subunit in Histophilus somni 2336

Genome GCF_000019405.1 (Gammaproteobacteria); 33 of 33 orthologous groups present.

- RplA, Ribosomal protein L1 (COG0081): HSM_RS00185 (WP_012341226.1, 229 aa)
- RplB, Ribosomal protein L2 (COG0090): HSM_RS10085 (WP_012341028.1, 273 aa)
- RplC, Ribosomal protein L3 (COG0087): HSM_RS10070 (WP_011608217.1, 208 aa)
- RplD, Ribosomal protein L4 (COG0088): HSM_RS10075 (WP_012341027.1, 200 aa)
- RplE, Ribosomal protein L5 (COG0094): HSM_RS10135 (WP_011608227.1, 179 aa)
- RplF, Ribosomal protein L6P/L9E (COG0097): HSM_RS10150 (WP_012341031.1, 177 aa)
- RplI, Ribosomal protein L9 (COG0359): HSM_RS03100 (WP_011609589.1, 149 aa)
- RplJ, Ribosomal protein L10 (COG0244): HSM_RS00190 (WP_012341232.1, 163 aa)
- RplK, Ribosomal protein L11 (COG0080): HSM_RS00180 (WP_011608322.1, 142 aa)
- RplL, Ribosomal protein L7/L12 (COG0222): HSM_RS00195 (WP_011608325.1, 122 aa)
- RplM, Ribosomal protein L13 (COG0102): HSM_RS06320 (WP_012340391.1, 142 aa)
- RplN, Ribosomal protein L14 (COG0093): HSM_RS10125 (WP_005711998.1, 123 aa)
- RplO, Ribosomal protein L15 (COG0200): HSM_RS10170 (WP_011608234.1, 144 aa)
- RplP, Ribosomal protein L16/L10AE (COG0197): HSM_RS10105 (WP_011608222.1, 136 aa)
- RplQ, Ribosomal protein L17 (COG0203): HSM_RS10205 (WP_011608240.1, 128 aa)
- RplR, Ribosomal protein L18 (COG0256): HSM_RS10155 (WP_011608231.1, 117 aa)
- RplS, Ribosomal protein L19 (COG0335): HSM_RS00855 (WP_011608450.1, 116 aa)
- RplT, Ribosomal protein L20 (COG0292): HSM_RS06975 (WP_011609028.1, 117 aa)
- RplU, Ribosomal protein L21 (COG0261): HSM_RS00590 (WP_011608399.1, 103 aa)
- RplV, Ribosomal protein L22 (COG0091): HSM_RS10095 (WP_012341029.1, 110 aa)
- RplW, Ribosomal protein L23 (COG0089): HSM_RS10080 (WP_011608219.1, 101 aa)
- RplX, Ribosomal protein L24 (COG0198): HSM_RS10130 (WP_011608226.1, 103 aa)
- RplY, Ribosomal protein L25 (general stress protein Ctc) (COG1825): HSM_RS06965 (WP_011609026.1, 95 aa)
- RpmA, Ribosomal protein L27 (COG0211): HSM_RS00595 (WP_011608400.1, 85 aa)
- RpmB, Ribosomal protein L28 (COG0227): HSM_RS00050 (WP_011608297.1, 78 aa)
- RpmC, Ribosomal protein L29 (COG0255): HSM_RS10110 (WP_011608223.1, 63 aa)
- RpmD, Ribosomal protein L30/L7E (COG1841): HSM_RS10165 (WP_041605352.1, 59 aa)
- RpmE, Ribosomal protein L31 (COG0254): HSM_RS02680 (WP_012341368.1, 70 aa)
- RpmF, Ribosomal protein L32 (COG0333): HSM_RS00150 (WP_011608316.1, 56 aa)
- RpmG, Ribosomal protein L33 (COG0267): HSM_RS00055 (WP_005542835.1, 56 aa)
- RpmH, Ribosomal protein L34 (COG0230): HSM_RS10415 (WP_007241546.1, 44 aa)
- RpmI, Ribosomal protein L35 (COG0291): HSM_RS06980 (WP_011609029.1, 65 aa)
- RpmJ, Ribosomal protein L36 (COG0257): HSM_RS10180 (WP_005625868.1, 37 aa)
